Organism: Cicer arietinum
Source: PlantRegMap
Method: promoter motif matches that lie in conserved elements or pass the FunTFBS conservation filter

Targets with a functional binding site (FunTFBS) (43):
LOC101496899, LOC101495868, LOC101495232, LOC101499606, LOC101494306, LOC101488973, TRNAP-UGG, LOC101510476, LOC101514857, LOC101507748, LOC101514935, LOC101515530, LOC101496395, LOC101491526, LOC101509826, LOC101492431, LOC101506277, LOC101505578, LOC101508722, LOC101511108, LOC101494800, LOC101502583, LOC101490590, LOC101501709, LOC101505109,
LOC101501751, LOC101515625, LOC101497091, LOC101515341, LOC101489143, LOC101514914, LOC101504072, LOC101495316, LOC101495761, LOC101493710, LOC101499489, LOC101509505, LOC101515148, LOC101494889, LOC101493643, LOC101508440, LOC101497900, LOC101515256

Targets with a motif in a conserved element (86):
LOC101511503 LOC101507573 LOC101499028 LOC101508251 TRNAK-UUU LOC101497076 LOC101506374 LOC101501746 LOC101499157 LOC101499806 LOC101512574 LOC101492078 LOC101498039 LOC101501573 LOC101506661 LOC101503964 LOC101496241 LOC101497506 LOC101515300 LOC101515678 LOC101508167 LOC101502245 LOC101491904 LOC101496221 LOC101491419
LOC101499165 LOC101497115 LOC101514936 TRNAR-CCG LOC101508708 LOC101494957 LOC101488246 rpl16 LOC101502766 LOC101513282 LOC101497208 LOC101498018 LOC105851176 LOC101508199 LOC101509518 LOC101503415 LOC101508930 LOC101497175 LOC101489405 LOC101508980 TRNAR-UCU LOC101511479 LOC101496878 LOC101499101 LOC101502854
CiarC_r001 LOC101499720 LOC101490718 LOC101511155 LOC101497377 LOC101512364 LOC101500585 LOC101515661 LOC101504868 LOC101515624 LOC101499169 LOC101511387 LOC101510431 LOC101509751 LOC101514167 LOC101497453 LOC101500573 LOC101512349 LOC101512007 LOC101513549 LOC101513960 LOC101495165 LOC101492989 LOC101493704 LOC101509984
LOC101504337 LOC101501919 LOC101494594 LOC101510131 LOC101503837 LOC101494561 LOC101504080 LOC101488763 LOC101491479 LOC101510267 LOC101500829

Regulon: LOC101508945 targets
Product: transcription factor SRM1
